EMBL GEMs Pseudomonas guineae LMG 24016: PHAs Metabolism
Organism: Pseudomonas guineae LMG 24016
24 reactions and 5 genes.
The model file names no subsystems; reactions are grouped by the subsystem or pathway that their identifiers have in BiGG, VMH, KEGG or MetaCyc, so a group may be only a fragment of its pathway.

- (R)-3-Hydroxydecanoyl-[acyl-carrier protein] + CoA <-> Acyl carrier protein + (R)-Hydroxydecanoyl-CoA in the cytosol. 3 Hydroxyacyl ACPCoA Transacylase, encoded by WP_090245036.1.
- (R)-3-Hydroxydodecanoyl-[acyl-carrier protein] + CoA <-> Acyl carrier protein + (R)-3-Hydroxydodecanoyl-CoA in the cytosol. 3 Hydroxyacyl ACPCoA Transacylase, encoded by WP_090245036.1.
- (R)-3-Hydroxytetradecanoyl-[acyl-carrier protein] + CoA <-> Acyl carrier protein + (R)-3-hydroxytetradecanoyl-coa in the cytosol. 3 Hydroxyacyl ACPCoA Transacylase, encoded by WP_090245036.1.
- (R)-3-Hydroxyhexanoyl-[acyl-carrier protein] + CoA <-> Acyl carrier protein + (R)-Hydroxyhexanoyl-CoA in the cytosol. 3 Hydroxyacyl ACPCoA Transacylase, encoded by WP_090245036.1.
- (R)-3-Hydroxyoctanoyl-[acyl-carrier protein] + CoA <-> Acyl carrier protein + (R)-Hydroxyoctanoyl-CoA in the cytosol. 3 Hydroxyacyl ACPCoA Transacylase, encoded by WP_090245036.1.
- (R)-Hydroxyoctanoyl-CoA + Medium-chain length Polyhydroxyalkanoate growing. -> CoA + C8:0-Medium-chain length Polyhydroxyalkanoate. in the cytosol. PHAPC80, encoded by WP_090244172.1 or WP_090244176.1.
- CoA + C8:0-Medium-chain length Polyhydroxyalkanoate. -> (R)-Hydroxyoctanoyl-CoA + Medium-chain length Polyhydroxyalkanoate growing. in the cytosol. DPHAPC80, encoded by WP_090244174.1.
- 3-Oxooctanoyl-CoA + H+ + NADPH <-> NADP+ + (R)-Hydroxyoctanoyl-CoA in the cytosol. 3R  3 Hydroxyacyl CoANADP oxidoreductase (EC 1.1.1.36), encoded by WP_090238118.1.
- (R)-Hydroxydecanoyl-CoA + Medium-chain length Polyhydroxyalkanoate growing. -> CoA + C10:0-Medium-chain length Polyhydroxyalkanoate. in the cytosol. PHAPC100, encoded by WP_090244172.1 or WP_090244176.1.
- CoA + C10:0-Medium-chain length Polyhydroxyalkanoate. -> (R)-Hydroxydecanoyl-CoA + Medium-chain length Polyhydroxyalkanoate growing. in the cytosol. DPHAPC100, encoded by WP_090244174.1.
- 3-Oxodecanoyl-CoA + H+ + NADPH <-> NADP+ + (R)-Hydroxydecanoyl-CoA in the cytosol. 3R  3 Hydroxyacyl CoANADP oxidoreductase (EC 1.1.1.36), encoded by WP_090238118.1.
- (R)-3-Hydroxydodecanoyl-CoA + Medium-chain length Polyhydroxyalkanoate growing. -> CoA + C12:0-Medium-chain length Polyhydroxyalkanoate. in the cytosol. PHAPC120, encoded by WP_090244172.1 or WP_090244176.1.
- CoA + C12:0-Medium-chain length Polyhydroxyalkanoate. -> (R)-3-Hydroxydodecanoyl-CoA + Medium-chain length Polyhydroxyalkanoate growing. in the cytosol. DPHAPC120, encoded by WP_090244174.1.
- 3-Oxododecanoyl-CoA + H+ + NADPH <-> NADP+ + (R)-3-Hydroxydodecanoyl-CoA in the cytosol. R  Hydroxyacyl CoANADP oxidoreductase, encoded by WP_090238118.1.
- (R)-Hydroxydodecanoyl-5-en-CoA + Medium-chain length Polyhydroxyalkanoate growing. -> CoA + C12:1-Medium-chain length Polyhydroxyalkanoate. in the cytosol. PHAPC121, encoded by WP_090244172.1 or WP_090244176.1.
- CoA + C12:1-Medium-chain length Polyhydroxyalkanoate. -> (R)-Hydroxydodecanoyl-5-en-CoA + Medium-chain length Polyhydroxyalkanoate growing. in the cytosol. DPHAPC121, encoded by WP_090244174.1.
- (R)-3-hydroxytetradecanoyl-coa + Medium-chain length Polyhydroxyalkanoate growing. -> CoA + C14:0-Medium-chain length Polyhydroxyalkanoate. in the cytosol. PHAPC140, encoded by WP_090244172.1 or WP_090244176.1.
- CoA + C14:0-Medium-chain length Polyhydroxyalkanoate. -> (R)-3-hydroxytetradecanoyl-coa + Medium-chain length Polyhydroxyalkanoate growing. in the cytosol. DPHAPC140, encoded by WP_090244174.1.
- 3-Oxotetradecanoyl-CoA + H+ + NADPH <-> NADP+ + (R)-3-hydroxytetradecanoyl-coa in the cytosol. 3R  3 Hydroxyacyl CoANADP oxidoreductase (EC 1.1.1.36), encoded by WP_090238118.1.
- (R)-3-hydroxy-cis-myristol-7-eoyl-CoA + Medium-chain length Polyhydroxyalkanoate growing. -> CoA + C14:1-Medium-chain length Polyhydroxyalkanoate. in the cytosol. PHAPC141, encoded by WP_090244172.1 or WP_090244176.1.
- CoA + C14:1-Medium-chain length Polyhydroxyalkanoate. -> (R)-3-hydroxy-cis-myristol-7-eoyl-CoA + Medium-chain length Polyhydroxyalkanoate growing. in the cytosol. DPHAPC141, encoded by WP_090244174.1.
- (R)-Hydroxyhexanoyl-CoA + Medium-chain length Polyhydroxyalkanoate growing. -> CoA + C6:0-Medium-chain length Polyhydroxyalkanoate in the cytosol. PHAPC60, encoded by WP_090244172.1 or WP_090244176.1.
- CoA + C6:0-Medium-chain length Polyhydroxyalkanoate -> (R)-Hydroxyhexanoyl-CoA + Medium-chain length Polyhydroxyalkanoate growing. in the cytosol. DPHAPC60, encoded by WP_090244174.1.
- 3-Oxohexanoyl-CoA + H+ + NADPH <-> NADP+ + (R)-Hydroxyhexanoyl-CoA in the cytosol. 3R  3 Hydroxyacyl CoANADP oxidoreductase (EC 1.1.1.36), encoded by WP_090238118.1.